Pathway: Cornified envelope formation - Leishmania enriettii
KEGG pathway lenr04382
Organism: Leishmania enriettii (Eukaryotes > Protists > Euglenozoa > Kinetoplasts)
Genes are placed on KEGG's reference pathway by orthology. The organism may not use every step.
Class: Organismal Systems > Development and regeneration

Genes:
  CUR178_00792 (94168080): serine palmitoyltransferase [K00654; EC 2.3.1.50]
  CUR178_01670 (94168948): serine palmitoyltransferase [K00654; EC 2.3.1.50]
  CUR178_05841 (94173030): serine/threonine-protein phosphatase 2A regulatory subunit A [K03456]
  CUR178_05237 (94172440): serine/threonine-protein phosphatase 2A catalytic subunit [K04382; EC 3.1.3.16]
  CUR178_00793 (94168081): 3-dehydrosphinganine reductase [K04708; EC 1.1.1.102]
  CUR178_02236 (94169507): elongation of very long chain fatty acids protein 4 [K10249; EC 2.3.1.199]
  CUR178_04251 (94171472): serine/threonine-protein phosphatase 2A regulatory subunit B'' [K11583]
  CUR178_06034 (94173219): serine/threonine-protein phosphatase 2A regulatory subunit B'' [K11583]
